Organism: Aspergillus awamori. Proteins placed by automatic annotation (unreviewed entries).

Sub-pathway: AMP from adenine
Step 1 of 1: adenine phosphoribosyltransferase (EC 2.4.2.7). Genes: AAWM_03904 (A0A401KP50)
  AMP + diphosphate = 5-phospho-alpha-D-ribose 1-diphosphate + adenine [RHEA:16609]

Sub-pathway: AMP from adenosine
Step 1 of 1: adenosine kinase (EC 2.7.1.20). Genes: AAWM_07568 (A0A401KZD9)
  adenosine + ATP = AMP + ADP + H(+) [RHEA:20824]

Pathway: AMP biosynthesis via salvage pathway (purine metabolism) in Aspergillus awamori.
